Inositol phosphate metabolism - Enterobacter chengduensis
KEGG pathway echg00562
Organism: Enterobacter chengduensis (Prokaryotes > Bacteria > Enterobacteria > Enterobacter)
Projected from a reference pathway through KEGG orthologs, so not all of it need apply to this organism.
Class: Metabolism > Carbohydrate metabolism

Reactions
- 1D-myo-Inositol 3-phosphate => myo-Inositol. 1D-myo-Inositol 3-phosphate + H2O <=> myo-Inositol + Orthophosphate (R01187, EC 3.1.3.25). Catalysed by myo-inositol-1(or 4)-monophosphatase: suhB (FY206_18320).
- Inositol 1-phosphate => myo-Inositol. Inositol 1-phosphate + H2O <=> myo-Inositol + Orthophosphate (R01185, EC 3.1.3.25). Catalysed by myo-inositol-1(or 4)-monophosphatase: suhB.
- myo-Inositol <=> 2,4,6/3,5-Pentahydroxycyclohexanone. myo-Inositol + NAD+ <=> 2,4,6/3,5-Pentahydroxycyclohexanone + NADH + H+ (R01183, EC 1.1.1.18). Catalysed by myo-inositol 2-dehydrogenase / D-chiro-inositol 1-dehydrogenase: iolG (FY206_18135).
- 2,4,6/3,5-Pentahydroxycyclohexanone <=> 3D-3,5/4-Trihydroxycyclohexane-1,2-dione. 2,4,6/3,5-Pentahydroxycyclohexanone <=> 3D-3,5/4-Trihydroxycyclohexane-1,2-dione + H2O (R02782, EC 4.2.1.44). Catalysed by inosose dehydratase: iolE (FY206_18105).
- 3D-3,5/4-Trihydroxycyclohexane-1,2-dione => 5-Deoxy-D-glucuronate. 3D-3,5/4-Trihydroxycyclohexane-1,2-dione + H2O <=> 5-Deoxy-D-glucuronate (R08603, EC 3.7.1.22). Catalysed by 3D-(3,5/4)-trihydroxycyclohexane-1,2-dione acylhydrolase (decyclizing): iolD (FY206_18140).
- 5-Deoxy-D-glucuronate <=> 2-Deoxy-5-keto-D-gluconic acid (R08503, EC 5.3.1.30). Catalysed by 5-deoxy-glucuronate isomerase: iolB (FY206_18100).
- 2-Deoxy-5-keto-D-gluconic acid => 2-Deoxy-5-keto-D-gluconic acid 6-phosphate. 2-Deoxy-5-keto-D-gluconic acid + ATP <=> 2-Deoxy-5-keto-D-gluconic acid 6-phosphate + ADP (R05661, EC 2.7.1.92). Catalysed by 5-dehydro-2-deoxygluconokinase: iolC (FY206_18110).
- 3-Oxopropanoate => Acetyl-CoA. 3-Oxopropanoate + CoA + NAD+ <=> Acetyl-CoA + CO2 + NADH + H+ (R00705, EC 1.2.1.18, 1.2.1.27). Catalysed by malonate-semialdehyde dehydrogenase (acetylating) / methylmalonate-semialdehyde dehydrogenase: FY206_18145.
- 3-Oxopropanoate => Acetyl-CoA. 3-Oxopropanoate + CoA + NADP+ <=> Acetyl-CoA + CO2 + NADPH + H+ (R00706, EC 1.2.1.18). Catalysed by malonate-semialdehyde dehydrogenase (acetylating) / methylmalonate-semialdehyde dehydrogenase: FY206_18145.
- Glycerone phosphate => D-Glyceraldehyde 3-phosphate. D-Glyceraldehyde 3-phosphate <=> Glycerone phosphate (R01015, EC 5.3.1.1). Catalysed by triosephosphate isomerase (TIM): tpiA (FY206_24035).
- myo-Inositol 4-phosphate => myo-Inositol. myo-Inositol 4-phosphate + H2O <=> myo-Inositol + Orthophosphate (R01186, EC 3.1.3.25). Catalysed by myo-inositol-1(or 4)-monophosphatase: suhB.
- 1D-chiro-Inositol <=> 1-Keto-D-chiro-inositol. 1D-chiro-Inositol + NAD+ <=> 1-Keto-D-chiro-inositol + NADH + H+ (R09951, EC 1.1.1.369). Catalysed by myo-inositol 2-dehydrogenase / D-chiro-inositol 1-dehydrogenase: iolG.
